Organism: Trichococcus pasteurii. Proteins placed by automatic annotation (unreviewed entries).

Sub-pathway: glycine from L-serine
Step 1 of 1: glycine hydroxymethyltransferase (EC 2.1.2.1). Genes: glyA (TPAS_1429, A0A1W1IFS0)
  (6R)-5,10-methylene-5,6,7,8-tetrahydrofolate + glycine + H2O = (6S)-5,6,7,8-tetrahydrofolate + L-serine [RHEA:15481]

Pathway: glycine biosynthesis (amino-acid biosynthesis) in Trichococcus pasteurii.
